External stimuli response > temperature > heat response > transcriptional regulator (HsfA1)
Quercus lobata, MapMan bin assignment (PLAZA 5.0)

Identifier: 26.4.2.1
Parent bin: External stimuli response > temperature > heat response

Genes assigned to this bin (1):
- HSFA1D (heat shock transcription factor A1D)
